Subunit: ATXN3
Organism: Homo sapiens

Predicted complexes listed under this subunit:
- IFITM5, ATXN3, POMZP3 [hu.MAP3]